One subsystem of EMBL GEMs Azospirillum humicireducens SgZ 5, a genome-scale metabolic model of Azospirillum humicireducens SgZ 5: 4 reactions and 1 gene.
The model file names no subsystems; reactions are grouped by the subsystem or pathway that their identifiers have in BiGG, VMH, KEGG or MetaCyc, so a group may be only a fragment of its pathway.

1. Beta glucosidase  cellobiose, EC 3.2.1.21, 3.2.1.74
   H2O + Cellobiose -> 2 D-Glucose  (extracellular space)
   Genes: WP_063635924.1

2. Beta glucosidase  methyl alpha D glucoside, EC 3.2.1.21
   H2O + Alpha Methyl D glucoside -> D-Glucose + Methanol  (extracellular space)
   Genes: WP_063635924.1

3. Beta glucosidase, EC 3.2.1.21
   H2O + Beta Methylglucoside -> D-Glucose + Methanol  (extracellular space)
   Genes: WP_063635924.1

4. Inositol catabolic reactions  lumped
   ATP + 2-Inosose -> ADP + Dihydroxyacetone phosphate + 2 H+ + Malonate semialdehyde  (cytosol)

Subsystem: Carbohydrates and related molecules